EMBL GEMs Paenibacillus pasadenensis DSM 19293: Cofactor and Prosthetic Group Biosynthesis
Organism: Paenibacillus pasadenensis DSM 19293
96 reactions and 97 genes.
The model file names no subsystems; reactions are grouped by the subsystem or pathway that their identifiers have in BiGG, VMH, KEGG or MetaCyc, so a group may be only a fragment of its pathway.

1. Acyl-carrier protein synthase, EC 2.7.8.7
   Apoprotein + CoA => Acyl carrier protein + H+ + Adenosine 3',5'-bisphosphate  (cytosol)
   Genes: WP_028597881.1

2. 4-amino-4-deoxychorismate synthase, EC 2.6.1.85
   Chorismate + L-Glutamine => 4-amino-4-deoxychorismate + L-Glutamate  (cytosol)
   Genes: WP_028598308.1 and WP_043111136.1

3. 4-aminobenzoate synthase, EC 4.1.3.38
   4-amino-4-deoxychorismate => 4-Aminobenzoate + H+ + Pyruvate  (cytosol)
   Genes: WP_028597557.1 or WP_028598309.1

4. Dihydropteroate synthase, EC 2.5.1.15
   4-Aminobenzoate + 6-hydroxymethyl-dihydropterin pyrophosphate => Dihydropteroate + Diphosphate  (cytosol)
   Genes: WP_028598310.1

5. Dihydrofolate synthase, EC 6.3.2.17
   ATP + Dihydropteroate + L-Glutamate => ADP + 7,8-Dihydrofolate + H+ + Phosphate  (cytosol)
   Genes: WP_028597495.1

6. Dihydrofolate reductase, EC 1.5.1.3
   7,8-Dihydrofolate + H+ + NADPH <=> NADP+ + 5,6,7,8-Tetrahydrofolate  (cytosol)
   Genes: WP_028597675.1 or WP_028598663.1

7. 1-deoxy-D-xylulose 5-phosphate synthase, EC 2.2.1.7
   Glyceraldehyde 3-phosphate + H+ + Pyruvate => CO2 + 1-deoxy-D-xylulose 5-phosphate  (cytosol)
   Genes: WP_028599849.1

8. 1-deoxy-D-xylulose reductoisomerase, EC 1.1.1.267
   1-deoxy-D-xylulose 5-phosphate + H+ + NADPH => 2-C-methyl-D-erythritol 4-phosphate + NADP+  (cytosol)
   Genes: WP_028597400.1

9. 2-C-methyl-D-erythritol 4-phosphate cytidylyltransferase, EC 2.7.7.60
   2-C-methyl-D-erythritol 4-phosphate + CTP + H+ => 4-(cytidine 5'-diphospho)-2-C-methyl-D-erythritol + Diphosphate  (cytosol)
   Genes: WP_084136910.1

10. 4-(cytidine 5'-diphospho)-2-C-methyl-D-erythritol kinase, EC 2.7.1.148
   4-(cytidine 5'-diphospho)-2-C-methyl-D-erythritol + ATP => 2-phospho-4-(cytidine 5'-diphospho)-2-C-methyl-D-erythritol + ADP + H+  (cytosol)
   Genes: WP_028598264.1

11. 2-C-methyl-D-erythritol 2,4-cyclodiphosphate synthase, EC 4.6.1.12
   2-phospho-4-(cytidine 5'-diphospho)-2-C-methyl-D-erythritol => 2-C-methyl-D-erythritol 2,4-cyclodiphosphate + CMP  (cytosol)
   Genes: WP_028598178.1

12. 2C-methyl-D-erythritol 2,4 cyclodiphosphate dehydratase
   2-C-methyl-D-erythritol 2,4-cyclodiphosphate + NADH => 1-hydroxy-2-methyl-2-(E)-butenyl 4-diphosphate + H2O + NAD+  (cytosol)
   Genes: WP_028597482.1

13. 1-hydroxy-2-methyl-2-(E)-butenyl 4-diphosphate reductase (dmpp), EC 1.17.1.2
   H+ + 1-hydroxy-2-methyl-2-(E)-butenyl 4-diphosphate + NADH => Dimethylallyl diphosphate + H2O + NAD+  (cytosol)
   Genes: WP_028599240.1 or WP_028599794.1

14. Dimethylallyltranstransferase, EC 2.5.1.1
   Dimethylallyl diphosphate + Isopentenyl diphosphate => Geranyl diphosphate + Diphosphate  (cytosol)
   Genes: WP_028599850.1 or WP_084137366.1

15. Geranyltranstransferase, EC 2.5.1.10
   Geranyl diphosphate + Isopentenyl diphosphate => Farnesyl diphosphate + Diphosphate  (cytosol)
   Genes: WP_028599850.1 or WP_084137216.1 or WP_084137366.1

16. Octaprenyl pyrophosphate synthase, EC 2.5.1.90
   Farnesyl diphosphate + 5 Isopentenyl diphosphate => All-trans-Octaprenyl diphosphate + 5 Diphosphate  (cytosol)

17. 1,4-dihydroxy-2-naphthoate octaprenyltransferase, EC 2.5.1.74
   1,4-Dihydroxy-2-naphthoate + H+ + All-trans-Octaprenyl diphosphate => 2-Demethylmenaquinol 8 + CO2 + Diphosphate  (cytosol)
   Genes: WP_028599774.1 and WP_028599775.1

18. S-adenosylmethione:2-demthylmenaquinole methyltransferase (menaquinone 8), EC 2.1.1.163
   2-Demethylmenaquinol 8 + S-Adenosyl-L-methionine => S-Adenosyl-L-homocysteine + H+ + Menaquinol 8  (cytosol)
   Genes: WP_084137544.1

19. Hydroxybenzoate octaprenyltransferase, EC 2.5.1.39
   4-Hydroxybenzoate + All-trans-Octaprenyl diphosphate => 3-Octaprenyl-4-hydroxybenzoate + Diphosphate  (cytosol)

20. Octaprenyl-hydroxybenzoate decarboxylase, EC 4.1.1.98
   3-Octaprenyl-4-hydroxybenzoate + H+ => 2-Octaprenylphenol + CO2  (cytosol)
   Genes: WP_028600521.1

21. 2-Octaprenylphenol hydroxylase
   2-Octaprenylphenol + 0.5 O2 => 2-Octaprenyl-6-hydroxyphenol  (cytosol)
   Genes: WP_028600644.1

22. Isopentenyl-diphosphate D-isomerase, EC 5.3.3.2
   Isopentenyl diphosphate <=> Dimethylallyl diphosphate  (cytosol)
   Genes: WP_028599074.1 or WP_052333140.1

23. 1-hydroxy-2-methyl-2-(E)-butenyl 4-diphosphate reductase (ipdp), EC 1.17.1.2
   H+ + 1-hydroxy-2-methyl-2-(E)-butenyl 4-diphosphate + NADH => H2O + Isopentenyl diphosphate + NAD+  (cytosol)
   Genes: WP_028599240.1 or WP_028599794.1

24. Thiazole phosphate synthesis
   ATP + L-Cysteine + 1-deoxy-D-xylulose 5-phosphate + L-Tyrosine => 4-Methyl-5-(2-phosphoethyl)-thiazole + L-Alanine + AMP + CO2 + H+ + H2O + Diphosphate + 4-Hydroxy-benzyl alcohol  (cytosol)
   Genes: WP_084136862.1 or (WP_028597040.1 and WP_028597536.1)

25. Thiamine-phosphate diphosphorylase, EC 2.5.1.3
   2-Methyl-4-amino-5-hydroxymethylpyrimidine diphosphate + 4-Methyl-5-(2-phosphoethyl)-thiazole + H+ => Diphosphate + Thiamin monophosphate  (cytosol)
   Genes: WP_028598129.1 or WP_028598130.1

26. Thiamine-phosphate kinase, EC 2.7.4.16
   ATP + Thiamin monophosphate => ADP + Thiamine diphosphate  (cytosol)

27. Glutamyl-tRNA synthetase, EC 6.1.1.24
   ATP + L-Glutamate + TRNA (Glu) => AMP + L-Glutamyl-tRNA(Glu) + Diphosphate  (cytosol)
   Genes: WP_028597344.1 or WP_028598179.1

28. Glutamyl-tRNA reductase, EC 1.2.1.70
   L-Glutamyl-tRNA(Glu) + H+ + NADPH => L-Glutamate 1-semialdehyde + NADP+ + TRNA (Glu)  (cytosol)
   Genes: WP_028597488.1

29. Glutamate-1-semialdehyde aminotransferase, EC 5.4.3.8
   L-Glutamate 1-semialdehyde <=> 5-Amino-4-oxopentanoate  (cytosol)
   Genes: WP_028597492.1 or WP_043111213.1

30. Porphobilinogen synthase, EC 4.2.1.24
   2 5-Amino-4-oxopentanoate => H+ + 2 H2O + Porphobilinogen  (cytosol)
   Genes: WP_028597491.1

31. Hydroxymethylbilane synthase, EC 4.3.1.8
   H2O + 4 Porphobilinogen => Hydroxymethylbilane + 4 Ammonium  (cytosol)
   Genes: WP_028597490.1

32. Uroporphyrinogen-III synthase, EC 4.2.1.75
   Hydroxymethylbilane => H2O + Uroporphyrinogen III  (cytosol)
   Genes: WP_043110894.1

33. Uroporphyrinogen methyltransferase, EC 2.1.1.107
   2 S-Adenosyl-L-methionine + Uroporphyrinogen III => 2 S-Adenosyl-L-homocysteine + Dihydrosirohydrochlorin + H+  (cytosol)
   Genes: WP_028598600.1 or WP_043110894.1

34. Sirohydrochlorin dehydrogenase (NAD), EC 1.3.1.76
   Dihydrosirohydrochlorin + NAD+ => H+ + NADH + Sirohydrochlorin  (cytosol)
   Genes: WP_028598600.1 or WP_052332942.1

35. Sirohydrochlorin ferrochelatase, EC 4.99.1.4
   Fe2+ + Sirohydrochlorin => 3 H+ + Siroheme  (cytosol)
   Genes: WP_028598600.1 or WP_052332942.1

36. Uroporphyrinogen decarboxylase (uroporphyrinogen III), EC 4.1.1.37
   4 H+ + Uroporphyrinogen III => 4 CO2 + Coproporphyrinogen III  (cytosol)
   Genes: WP_028599490.1

37. Coproporphyrinogen oxidase (O2 required), EC 1.3.3.3
   Coproporphyrinogen III + 2 H+ + O2 => 2 CO2 + 2 H2O + Protoporphyrinogen IX  (cytosol)
   Genes: WP_028597106.1

38. Protoporphyrinogen oxidase (aerobic), EC 1.3.3.4
   1.5 O2 + Protoporphyrinogen IX => 3 H2O + Protoporphyrin  (cytosol)
   Genes: WP_028598954.1 or WP_028599492.1

39. FCLT2
   Protoporphyrin + Iron(II) mycobactin T => 2 H+ + Protoheme + Mycobactin T  (cytosol)

40. 4-amino-2-methyl-5-phosphomethylpyrimidine synthetase
   5-amino-1-(5-phospho-D-ribosyl)imidazole + H2O + NAD+ => 4-Amino-2-methyl-5-phosphomethylpyrimidine + 2 Formate + 3 H+ + NADH  (cytosol)
   Genes: WP_028598132.1

41. Phosphomethylpyrimidine kinase, EC 2.7.4.7
   4-Amino-2-methyl-5-phosphomethylpyrimidine + ATP => 2-Methyl-4-amino-5-hydroxymethylpyrimidine diphosphate + ADP  (cytosol)
   Genes: WP_028598129.1

42. 2-Methyl-4-amino-5-hydroxymethylpyrimidine diphosphatase
   2-Methyl-4-amino-5-hydroxymethylpyrimidine diphosphate + H2O => 4-Amino-2-methyl-5-phosphomethylpyrimidine + H+ + Phosphate  (cytosol)
   Genes: WP_028598067.1 or WP_028599951.1

43. Aspartate 1-decarboxylase, EC 4.1.1.15
   L-Aspartate + H+ => Beta-Alanine + CO2  (cytosol)
   Genes: WP_028599737.1 or WP_028599895.1

44. Pantothenate synthase, EC 6.3.2.1
   Beta-Alanine + ATP + (R)-Pantoate => AMP + H+ + (R)-Pantothenate + Diphosphate  (cytosol)
   Genes: WP_052333423.1

45. Pantothenate kinase, EC 2.7.1.33
   ATP + (R)-Pantothenate => D-4'-Phosphopantothenate + ADP + H+  (cytosol)
   Genes: WP_028598305.1 or WP_028598646.1

46. L-aspartate oxidase, EC 1.4.3.16
   L-Aspartate + O2 => H+ + Hydrogen peroxide + Iminoaspartate  (cytosol)

47. Quinolinate synthase, EC 2.5.1.72
   Dihydroxyacetone phosphate + Iminoaspartate => 2 H2O + Phosphate + Quinolinate  (cytosol)
   Genes: WP_028598302.1

48. Nicotinate-nucleotide diphosphorylase (carboxylating), EC 2.4.2.19
   2 H+ + 5-Phospho-alpha-D-ribose 1-diphosphate + Quinolinate => CO2 + Nicotinate D-ribonucleotide + Diphosphate  (cytosol)
   Genes: WP_052333097.1

49. Biotin synthase, EC 2.8.1.6
   Dethiobiotin + 2 Sulfur <=> Biotin + Hydrogen sulfide  (cytosol)
   Genes: WP_052333237.1

50. 3,4-Dihydroxy-2-butanone-4-phosphate synthase, EC 4.1.99.12
   D-Ribulose 5-phosphate => 3,4-dihydroxy-2-butanone 4-phosphate + Formate + H+  (cytosol)
   Genes: WP_052333430.1

51. Riboflavin synthase, EC 2.5.1.78
   4-(1-D-Ribitylamino)-5-aminouracil + 3,4-dihydroxy-2-butanone 4-phosphate => 6,7-Dimethyl-8-(1-D-ribityl)lumazine + 2 H2O + Phosphate  (cytosol)
   Genes: WP_028599819.1 or (WP_028599819.1 and WP_028599821.1)

52. Riboflavin synthase, EC 2.5.1.9
   2 6,7-Dimethyl-8-(1-D-ribityl)lumazine => 4-(1-D-Ribitylamino)-5-aminouracil + Riboflavin  (cytosol)
   Genes: WP_028599819.1 or (WP_028599819.1 and WP_028599821.1)

53. Flavin reductase, EC 1.5.1.41
   H+ + NADPH + Riboflavin => NADP+ + Reduced riboflavin  (cytosol)
   Genes: WP_043110975.1

54. Riboflavin kinase, EC 2.7.1.26
   ATP + Riboflavin => ADP + FMN + H+  (cytosol)
   Genes: WP_028597388.1

55. FMN adenylyltransferase, EC 2.7.7.2
   ATP + FMN + H+ => FAD + Diphosphate  (cytosol)
   Genes: WP_028597388.1

56. FMN reductase, EC 1.5.1.42
   FMN + H+ + NADH => Reduced FMN + NAD+  (cytosol)
   Genes: WP_028598293.1

57. Glutathione oxidoreductase, EC 1.8.1.7
   Oxidized glutathione + H+ + NADPH <=> 2 Reduced glutathione + NADP+  (cytosol)

58. Formaldehyde glutathione ligase (spontaneous), EC 4.4.1.22
   Formaldehyde + Reduced glutathione <=> Hydroxymethylglutathione  (cytosol)
   Genes: none (spontaneous)

59. Formaldehyde dehydrogenase, EC 1.1.1, 1.1.1.284
   Hydroxymethylglutathione + NAD+ <=> S-Formylglutathione + H+ + NADH  (cytosol)

60. S-Formylglutathione hydralase, EC 3.1.2.12
   S-Formylglutathione + H2O => Formate + Reduced glutathione + H+  (cytosol)
   Genes: WP_028600326.1 or WP_052333568.1

61. Glutathione hydralase (periplasmic), EC 3.4.19, 3.4.19.13
   Reduced glutathione + H2O => Cys-Gly + L-Glutamate  (periplasm)
   Genes: WP_028598497.1

62. GTP cyclohydrolase I, EC 3.5.4.16
   GTP + H2O => 2-Amino-4-hydroxy-6-(erythro-1,2,3-trihydroxypropyl)dihydropteridine triphosphate + Formate + H+  (cytosol)
   Genes: WP_028598617.1 or WP_043111038.1

63. Dihydroneopterin triphosphate pyrophosphatase, EC 3.6.1.67
   2-Amino-4-hydroxy-6-(erythro-1,2,3-trihydroxypropyl)dihydropteridine triphosphate + H2O => Dihydroneopterin monophosphate + H+ + Diphosphate  (cytosol)
   Genes: WP_028597073.1 or WP_028598741.1 or WP_028599079.1

64. Dihydroneopterin monophosphate dephosphorylase, EC 3.6.1.-
   Dihydroneopterin monophosphate + H2O => Dihydroneopterin + Phosphate  (cytosol)
   Genes: WP_028598741.1 or WP_028599079.1

65. Dihydroneopterin aldolase reversible, EC 4.1.2.25
   Dihydroneopterin <=> 6-hydroxymethyl dihydropterin + Glycolaldehyde  (cytosol)
   Genes: WP_028599973.1

66. 6-hydroxymethyl-dihydropterin pyrophosphokinase, EC 2.7.6.3
   6-hydroxymethyl dihydropterin + ATP => 6-hydroxymethyl-dihydropterin pyrophosphate + AMP + H+  (cytosol)
   Genes: WP_028598312.1

67. GTP cyclohydrolase II (25drapp), EC 3.5.4.25
   GTP + 3 H2O => 2,5-Diamino-6-(ribosylamino)-4-(3H)-pyrimidinone 5'-phosphate + Formate + 2 H+ + Diphosphate  (cytosol)

68. Diaminohydroxyphosphoribosylaminopryrimidine deaminase (25drapp), EC 3.5.4.26
   2,5-Diamino-6-(ribosylamino)-4-(3H)-pyrimidinone 5'-phosphate + H+ + H2O => 5-Amino-6-(5'-phosphoribosylamino)uracil + Ammonium  (cytosol)
   Genes: WP_028599822.1

69. 5-amino-6-(5-phosphoribosylamino)uracil reductase, EC 1.1.1.193
   5-Amino-6-(5'-phosphoribosylamino)uracil + H+ + NADPH => 5-Amino-6-(5'-phosphoribitylamino)uracil + NADP+  (cytosol)
   Genes: WP_028599822.1

70. Pyrimidine phosphatase, EC 3.1.3.-
   5-Amino-6-(5'-phosphoribitylamino)uracil + H2O => 4-(1-D-Ribitylamino)-5-aminouracil + Phosphate  (cytosol)

71. GTP diphosphokinase, EC 2.7.6.5
   ATP + GTP => AMP + Guanosine 3'-diphosphate 5'-triphosphate + H+  (cytosol)
   Genes: WP_028597533.1 or WP_028599522.1

72. Guanosine 3'-diphosphate 5'-triphosphate 3'-diphosphatase, EC 3.1.7.2
   Guanosine 3'-diphosphate 5'-triphosphate + H2O => GTP + Diphosphate  (cytosol)

73. Hydroxymethylpyrimidine kinase (ATP), EC 2.7.1.49
   4-Amino-5-hydroxymethyl-2-methylpyrimidine + ATP => 4-Amino-2-methyl-5-phosphomethylpyrimidine + ADP + H+  (cytosol)
   Genes: WP_028598129.1

74. Lipoyl(octanoyl) transferase
   H+ + Octanoyl-ACP (n-C8:0ACP) => Acyl carrier protein + Octanoate (protein bound)  (cytosol)
   Genes: WP_043111595.1

75. Lipoate synthase
   [4Fe-4S] iron-sulfur cluster + 2 S-Adenosyl-L-methionine + H+ + NAD+ + Octanoate (protein bound) => [2Fe-2S] iron-sulfur cluster + 2 5'-Deoxyadenosine + 2 Fe2+ + Lipoate (protein bound) + 2 L-Methionine + NADH  (cytosol)
   Genes: WP_028599980.1

76. Biotin synthase
   [2Fe-2S] iron-sulfur cluster + S-Adenosyl-L-methionine + Dethiobiotin => [2Fe-1S] desulfurated iron-sulfur cluster + Biotin + 5'-Deoxyadenosine + H+ + L-Methionine  (cytosol)

77. ISC [2Fe-2S] regeneration
   [2Fe-1S] desulfurated iron-sulfur cluster + IscS with bound sulfur + IscU scaffold protein => 4 H+ + IscS sulfur acceptor protein + IscU with bound [2Fe-2S] cluster  (cytosol)
   Genes: (WP_028597041.1 and WP_028599158.1) or (WP_028597548.1 and WP_028600524.1)

78. ISC Cysteine desulfuration
   L-Cysteine + IscS sulfur acceptor protein => L-Alanine + IscS with bound sulfur  (cytosol)
   Genes: WP_028597041.1 or WP_028597548.1

79. ISC [2Fe-2S] Synthesis II
   FADH2 + 2 Fe2+ + 2 IscS with bound sulfur + IscU with bound [2Fe-2S] cluster => FAD + 6 H+ + 2 IscS sulfur acceptor protein + IscU with two bound [2Fe-2S] clusters  (cytosol)
   Genes: WP_028597548.1 and WP_028600524.1

80. ISC [4Fe-4S] Reduction
   FADH2 + 2 H+ + IscU with two bound [2Fe-2S] clusters => FAD + IscU with bound [4Fe-4S] cluster  (cytosol)
   Genes: WP_028599158.1 or (WP_028597548.1 and WP_028600524.1)

81. ISC [4Fe-4S] Transfer
   4 H+ + IscU with bound [4Fe-4S] cluster => [4Fe-4S] iron-sulfur cluster + IscU scaffold protein  (cytosol)
   Genes: (WP_028597548.1 and WP_028600524.1) or (WP_028599158.1 and WP_028600530.1)

82. ISC [2Fe-2S] Transfer
   4 H+ + IscU with bound [2Fe-2S] cluster => [2Fe-2S] iron-sulfur cluster + IscU scaffold protein  (cytosol)
   Genes: (WP_028597548.1 and WP_028600524.1) or (WP_028599158.1 and WP_028600530.1)

83. 5'-deoxyadenosine nuclosidase
   5'-Deoxyadenosine + H2O => 5'-deoxyribose + Adenine  (cytosol)

84. 3-methyl-2-oxobutanoate hydroxymethyltransferase, EC 2.1.2.11
   3-Methyl-2-oxobutanoate + H2O + 5,10-Methylenetetrahydrofolate => 2-Dehydropantoate + 5,6,7,8-Tetrahydrofolate  (cytosol)
   Genes: WP_028599739.1

85. 2-dehydropantoate 2-reductase, EC 1.1.1.169
   2-Dehydropantoate + H+ + NADPH => NADP+ + (R)-Pantoate  (cytosol)
   Genes: WP_028599932.1 or WP_084136452.1

86. NAD diphosphatase, EC 3.6.1.9
   H2O + NAD+ => AMP + 2 H+ + NMN  (cytosol)
   Genes: WP_043111040.1

87. Nicotinamide-nucleotide adenylyltransferase, EC 2.7.7.18
   ATP + H+ + NMN => NAD+ + Diphosphate  (cytosol)
   Genes: WP_028597155.1

88. NAD kinase, EC 2.7.1.23
   ATP + NAD+ => ADP + H+ + NADP+  (cytosol)
   Genes: WP_043111631.1

89. NAD synthase (nh3), EC 6.3.1.5
   ATP + Deamino-NAD+ + Ammonium => AMP + H+ + NAD+ + Diphosphate  (cytosol)
   Genes: WP_028597880.1

90. Nicotinamidase, EC 3.5.1.19
   H2O + Nicotinamide => Nicotinate + Ammonium  (cytosol)
   Genes: WP_028597248.1 or WP_028598376.1 or WP_028600070.1

91. Octanoate non-lipoylated apo domain ligase
   ATP + H+ + Octanoate (n-C8:0) => AMP + Octanoate (protein bound) + Diphosphate  (cytosol)
   Genes: WP_028600475.1

92. Phosphopantothenoylcysteine decarboxylase, EC 4.1.1.36
   N-((R)-4-Phosphopantothenoyl)-L-cysteine + H+ => CO2 + Pantetheine 4'-phosphate  (cytosol)
   Genes: WP_028596896.1

93. Pantetheine-phosphate adenylyltransferase, EC 2.7.7.3
   ATP + H+ + Pantetheine 4'-phosphate => Dephospho-CoA + Diphosphate  (cytosol)
   Genes: WP_084136541.1

94. Dephospho-CoA kinase, EC 2.7.1.24
   ATP + Dephospho-CoA => ADP + CoA + H+  (cytosol)
   Genes: WP_028597815.1

95. Pyridoxine 5-phosphate phosphatase, EC 3.1.3.74
   H2O + Pyridoxine 5'-phosphate => Phosphate + Pyridoxine  (cytosol)
   Genes: WP_028598067.1

96. Pyridoxine kinase, EC 2.7.1.35
   ATP + Pyridoxine => ADP + H+ + Pyridoxine 5'-phosphate  (cytosol)